Organism: Chromobacterium violaceum. Proteins placed by automatic annotation (unreviewed entries).

Member: pyruvate, water dikinase (EC 2.7.9.2). Genes: CBW21_07280 (A0A1R0MNF0)
  pyruvate + ATP + H2O = phosphoenolpyruvate + AMP + phosphate + 2 H(+) [RHEA:11364]
Member: glucose-6-phosphate isomerase (EC 5.3.1.9). Genes: pgi (CBW21_11835, A0A1R0MMU4), pgi (CBW21_13385, A0A202B8C4)
  alpha-D-glucose 6-phosphate = beta-D-fructose 6-phosphate [RHEA:11816]
Member: triose-phosphate isomerase (EC 5.3.1.1). Genes: tpiA (CBW21_08760, A0A202BBA3)
  D-glyceraldehyde 3-phosphate = dihydroxyacetone phosphate [RHEA:18585]

Pathway: gluconeogenesis (carbohydrate biosynthesis) in Chromobacterium violaceum.
